KBase model GCF_000746585.1: Transport
Organism: Rickettsiales bacterium Ac37b
16 reactions and 12 genes.
The model file names no subsystems; reactions are grouped by the subsystem or pathway that their identifiers have in BiGG, VMH, KEGG or MetaCyc, so a group may be only a fragment of its pathway.

1. cytochrome oxidase bo3 (ubiquinol-8: 2.5 protons)
   0.5 O2 [cytosol] + 2.5 H+ [cytosol] + Ubiquinol-8 [cytosol] → H2O [cytosol] + 2.5 H+ [extracellular space] + Ubiquinone-8 [cytosol]
   Genes: (NOVO_RS04455 and NOVO_RS04450) or NOVO_RS04235 or (NOVO_RS01390 and NOVO_RS01385)

2. Na+/malate symporter
   L-Malate [extracellular space] + Na+ [extracellular space] ⇌ L-Malate [cytosol] + Na+ [cytosol]
   Genes: NOVO_RS02215

3. Maltose permease MAL31, EC 2.A.56.-.-
   H+ [extracellular space] + L-Malate [extracellular space] ⇌ H+ [cytosol] + L-Malate [cytosol]
   Genes: NOVO_RS02215

4. cobalt transport in/out via permease (no H+)
   Co2+ [cytosol] ⇌ Co2+ [extracellular space]
   Genes: NOVO_RS03515

5. Transport of a-ketoglutarate, extracellular, EC 2.A.1.6.-
   2-Oxoglutarate [extracellular space] + H+ [extracellular space] ⇌ 2-Oxoglutarate [cytosol] + H+ [cytosol]
   Genes: NOVO_RS02215

6. nitrate transport in via proton symport
   H+ [extracellular space] + Nitrate [extracellular space] ⇌ H+ [cytosol] + Nitrate [cytosol]
   Genes: NOVO_RS03300

7. cytochrome-c oxidase (H+/e- = 2), EC 1.9.3.1
   0.5 O2 [cytosol] + 6 H+ [cytosol] + 2 Cytochrome c2+ [cytosol] ⇌ H2O [cytosol] + 4 H+ [extracellular space] + 2 Cytochrome c3+ [cytosol]
   Genes: NOVO_RS06720 and NOVO_RS01350 and NOVO_RS06725

8. O2 transport via diffusion
   O2 [extracellular space] ⇌ O2 [cytosol]

9. CO2 transporter via diffusion
   CO2 [extracellular space] ⇌ CO2 [cytosol]

10. chlorideion transport out via diffusion
   Cl- [extracellular space] → Cl- [cytosol]

11. Copper transport via ABC system
   H2O [cytosol] + ATP [cytosol] + Cu2+ [extracellular space] → ADP [cytosol] + Phosphate [cytosol] + Cu2+ [cytosol] + H+ [cytosol]

12. Ammonia transport via diffusion
   NH3 [extracellular space] → NH3 [cytosol]

13. Mg2+-importing ATPase, EC 3.6.3.2, 7.2.2.m
   H2O [cytosol] + ATP [cytosol] + Mg [extracellular space] → ADP [cytosol] + Phosphate [cytosol] + H+ [cytosol] + Mg [cytosol]

14. magnesium transport in/out via permease (no H+), EC 1.A.35.-.-
   Mg [cytosol] ⇌ Mg [extracellular space]
   Genes: NOVO_RS03515

15. EX_pro_L_e
   L-Proline [cytosol] ⇌ L-Proline [extracellular space]
   Genes: NOVO_RS01460

16. L-proline transport in via proton symport
   H+ [extracellular space] + L-Proline [extracellular space] ⇌ H+ [cytosol] + L-Proline [cytosol]
   Genes: NOVO_RS01460

Genes: NOVO_RS04455, NOVO_RS04450, NOVO_RS04235, NOVO_RS01390, NOVO_RS01385, NOVO_RS02215, NOVO_RS01460, NOVO_RS03515, NOVO_RS03300, NOVO_RS06720, NOVO_RS01350, NOVO_RS06725